Organism: Secale cereale
Source: MapMan bin assignment (PLAZA 5.0)

Oxidoreductase acting on CH-OH group of donor (148):
GWHGASIY013754, GWHGASIY009814, GWHGASIY040080, GWHGASIY006292, GWHGASIY019512, GWHGASIY032848, GWHGASIY042701, GWHGASIY026794, GWHGASIY026181, GWHGASIY017413, GWHGASIY010479, GWHGASIY035652, GWHGASIY009073, GWHGASIY009629, GWHGASIY042771, GWHGASIY009639, GWHGASIY043432, GWHGASIY017346, GWHGASIY009337, GWHGASIY040132, GWHGASIY033969, GWHGASIY020789, GWHGASIY032135, GWHGASIY009329, GWHGASIY009080,
GWHGASIY006720, GWHGASIY040233, GWHGASIY006796, GWHGASIY027248, GWHGASIY014619, GWHGASIY009527, GWHGASIY009077, GWHGASIY027551, GWHGASIY003187, GWHGASIY005428, GWHGASIY041551, GWHGASIY017343, GWHGASIY009816, GWHGASIY042728, GWHGASIY041498, GWHGASIY022170, GWHGASIY037135, GWHGASIY006806, GWHGASIY009817, GWHGASIY043053, GWHGASIY005836, GWHGASIY037134, GWHGASIY040117, GWHGASIY005096, GWHGASIY017341,
GWHGASIY017021, GWHGASIY011513, GWHGASIY033972, GWHGASIY040115, GWHGASIY036631, GWHGASIY040116, GWHGASIY006237, GWHGASIY041550, GWHGASIY031306, GWHGASIY032565, GWHGASIY041598, GWHGASIY003694, GWHGASIY015183, GWHGASIY033967, GWHGASIY016766, GWHGASIY031916, GWHGASIY027552, GWHGASIY019434, GWHGASIY037131, GWHGASIY021586, GWHGASIY026852, GWHGASIY009815, GWHGASIY007091, GWHGASIY005875, GWHGASIY041554,
GWHGASIY034967, GWHGASIY002684, GWHGASIY019074, GWHGASIY036628, GWHGASIY005364, GWHGASIY003687, GWHGASIY024109, GWHGASIY033974, GWHGASIY005154, GWHGASIY013748, GWHGASIY032136, GWHGASIY040123, GWHGASIY009523, GWHGASIY016642, GWHGASIY040131, GWHGASIY017452, GWHGASIY004993, GWHGASIY037636, GWHGASIY037641, GWHGASIY026105, GWHGASIY006788, GWHGASIY015833, GWHGASIY015380, GWHGASIY006786, GWHGASIY034965,
GWHGASIY009603, GWHGASIY003683, GWHGASIY037515, GWHGASIY041977, GWHGASIY007310, GWHGASIY039668, GWHGASIY009868, GWHGASIY005400, GWHGASIY006415, GWHGASIY003686, GWHGASIY009078, GWHGASIY026958, GWHGASIY009336, GWHGASIY037136, GWHGASIY002690, GWHGASIY005874, GWHGASIY009818, GWHGASIY037132, GWHGASIY038520, GWHGASIY041596, GWHGASIY041548, GWHGASIY037495, GWHGASIY042544, GWHGASIY017020, GWHGASIY013751,
GWHGASIY033439, GWHGASIY041521, GWHGASIY020399, GWHGASIY012869, GWHGASIY036638, GWHGASIY040416, GWHGASIY020655, GWHGASIY017803, GWHGASIY037111, GWHGASIY038522, GWHGASIY006417, GWHGASIY009074, GWHGASIY041549, GWHGASIY006236, GWHGASIY009258, GWHGASIY033973, GWHGASIY020898, GWHGASIY032720, GWHGASIY038394, GWHGASIY032566, GWHGASIY005092, GWHGASIY003684, GWHGASIY009079

Oxidoreductase acting on diphenol or related substance as donor (59):
GWHGASIY000453 GWHGASIY002181 GWHGASIY002182 GWHGASIY003962 GWHGASIY003971 GWHGASIY005560 GWHGASIY008009 GWHGASIY008364 GWHGASIY008525 GWHGASIY010105 GWHGASIY010890 GWHGASIY012362 GWHGASIY012380 GWHGASIY012418 GWHGASIY013033 GWHGASIY013181 GWHGASIY013183 GWHGASIY013295 GWHGASIY014589 GWHGASIY016441 GWHGASIY016657 GWHGASIY016658 GWHGASIY017295 GWHGASIY018413 GWHGASIY020827
GWHGASIY021033 GWHGASIY021034 GWHGASIY021035 GWHGASIY023117 GWHGASIY023417 GWHGASIY023470 GWHGASIY025531 GWHGASIY025984 GWHGASIY025985 GWHGASIY026510 GWHGASIY027076 GWHGASIY027077 GWHGASIY027079 GWHGASIY027080 GWHGASIY033263 GWHGASIY034236 GWHGASIY035642 GWHGASIY036200 GWHGASIY036206 GWHGASIY039260 GWHGASIY039396 GWHGASIY039866 GWHGASIY040050 GWHGASIY040051 GWHGASIY040486
GWHGASIY040676 GWHGASIY041089 GWHGASIY042101 GWHGASIY042102 GWHGASIY042103 GWHGASIY042109 GWHGASIY042755 GWHGASIY043424 GWHGASIY043566

Oxidoreductase acting on single donor with incorporation of molecular oxygen (12):
GWHGASIY018202, GWHGASIY018209, GWHGASIY028138, GWHGASIY041196, GWHGASIY028139, GWHGASIY011677, GWHGASIY037259, GWHGASIY028213, GWHGASIY018210, GWHGASIY028137, GWHGASIY028593, GWHGASIY018207

Oxidoreductase acting on paired donor with incorporation or reduction of molecular oxygen (706):
GWHGASIY000002, GWHGASIY000099, GWHGASIY000127, GWHGASIY000237, GWHGASIY000476, GWHGASIY000518, GWHGASIY000745, GWHGASIY000775, GWHGASIY000972, GWHGASIY001056, GWHGASIY001098, GWHGASIY001385, GWHGASIY001387, GWHGASIY001421, GWHGASIY001453, GWHGASIY001536, GWHGASIY001560, GWHGASIY001705, GWHGASIY001738, GWHGASIY001749, GWHGASIY002141, GWHGASIY002148, GWHGASIY002177, GWHGASIY002196, GWHGASIY002199,
GWHGASIY002200, GWHGASIY002304, GWHGASIY002306, GWHGASIY002317, GWHGASIY002447, GWHGASIY002452, GWHGASIY002657, GWHGASIY002742, GWHGASIY002747, GWHGASIY002757, GWHGASIY002915, GWHGASIY003224, GWHGASIY003268, GWHGASIY003285, GWHGASIY003349, GWHGASIY003350, GWHGASIY003354, GWHGASIY003477, GWHGASIY003506, GWHGASIY003574, GWHGASIY003819, GWHGASIY004295, GWHGASIY004349, GWHGASIY004350, GWHGASIY004354,
GWHGASIY004355, GWHGASIY004544, GWHGASIY004629, GWHGASIY004728, GWHGASIY004800, GWHGASIY004888, GWHGASIY004889, GWHGASIY004890, GWHGASIY004891, GWHGASIY004900, GWHGASIY004905, GWHGASIY005649, GWHGASIY005702, GWHGASIY005703, GWHGASIY005708, GWHGASIY005714, GWHGASIY005882, GWHGASIY005892, GWHGASIY005913, GWHGASIY005914, GWHGASIY005961, GWHGASIY005970, GWHGASIY006038, GWHGASIY006055, GWHGASIY006169,
GWHGASIY006205, GWHGASIY006206, GWHGASIY006207, GWHGASIY006208, GWHGASIY006220, GWHGASIY006221, GWHGASIY006246, GWHGASIY006249, GWHGASIY006647, GWHGASIY006765, GWHGASIY006820, GWHGASIY006821, GWHGASIY007021, GWHGASIY007141, GWHGASIY007144, GWHGASIY007145, GWHGASIY007992, GWHGASIY008385, GWHGASIY008843, GWHGASIY008901, GWHGASIY008903, GWHGASIY009016, GWHGASIY009273, GWHGASIY009281, GWHGASIY009346,
GWHGASIY009431, GWHGASIY009432, GWHGASIY009450, GWHGASIY009505, GWHGASIY009851, GWHGASIY009896, GWHGASIY010236, GWHGASIY010268, GWHGASIY010269, GWHGASIY010285, GWHGASIY010457, GWHGASIY010487, GWHGASIY010501, GWHGASIY010503, GWHGASIY010565, GWHGASIY010627, GWHGASIY010664, GWHGASIY010741, GWHGASIY010764, GWHGASIY011187, GWHGASIY011271, GWHGASIY011272, GWHGASIY011273, GWHGASIY011389, GWHGASIY011400,
GWHGASIY011406, GWHGASIY011433, GWHGASIY011532, GWHGASIY011570, GWHGASIY011585, GWHGASIY011591, GWHGASIY011595, GWHGASIY011703, GWHGASIY011731, GWHGASIY011819, GWHGASIY011820, GWHGASIY011842, GWHGASIY011947, GWHGASIY012051, GWHGASIY012052, GWHGASIY012072, GWHGASIY012109, GWHGASIY012240, GWHGASIY012303, GWHGASIY012304, GWHGASIY012330, GWHGASIY012592, GWHGASIY012647, GWHGASIY012861, GWHGASIY012953,
GWHGASIY012957, GWHGASIY012958, GWHGASIY012968, GWHGASIY013175, GWHGASIY013176, GWHGASIY013180, GWHGASIY013189, GWHGASIY013209, GWHGASIY013220, GWHGASIY013221, GWHGASIY013222, GWHGASIY013229, GWHGASIY013230, GWHGASIY013296, GWHGASIY013304, GWHGASIY013305, GWHGASIY013310, GWHGASIY013406, GWHGASIY013408, GWHGASIY013409, GWHGASIY013410, GWHGASIY013459, GWHGASIY013460, GWHGASIY013510, GWHGASIY013638,
GWHGASIY013749, GWHGASIY013764, GWHGASIY013765, GWHGASIY013766, GWHGASIY013774, GWHGASIY013898, GWHGASIY014257, GWHGASIY014456, GWHGASIY014457, GWHGASIY014458, GWHGASIY015121, GWHGASIY015240, GWHGASIY015241, GWHGASIY015242, GWHGASIY015261, GWHGASIY015270, GWHGASIY015817, GWHGASIY016209, GWHGASIY016297, GWHGASIY016298, GWHGASIY016299, GWHGASIY016385, GWHGASIY016386, GWHGASIY016512, GWHGASIY016534,
GWHGASIY016723, GWHGASIY016769, GWHGASIY017082, GWHGASIY017083, GWHGASIY017104, GWHGASIY017108, GWHGASIY017110, GWHGASIY017226, GWHGASIY017244, GWHGASIY017751, GWHGASIY017752, GWHGASIY017807, GWHGASIY017912, GWHGASIY017913, GWHGASIY018059, GWHGASIY018224, GWHGASIY018238, GWHGASIY018428, GWHGASIY018432, GWHGASIY018433, GWHGASIY018900, GWHGASIY020305, GWHGASIY020486, GWHGASIY020573, GWHGASIY020689,
GWHGASIY020704, GWHGASIY021079, GWHGASIY021306, GWHGASIY021311, GWHGASIY021312, GWHGASIY021315, GWHGASIY021424, GWHGASIY021425, GWHGASIY021426, GWHGASIY021428, GWHGASIY021429, GWHGASIY021431, GWHGASIY021437, GWHGASIY021443, GWHGASIY021444, GWHGASIY021445, GWHGASIY021446, GWHGASIY021447, GWHGASIY021448, GWHGASIY021449, GWHGASIY021450, GWHGASIY021451, GWHGASIY021478, GWHGASIY021479, GWHGASIY021520,
GWHGASIY021521, GWHGASIY021543, GWHGASIY021547, GWHGASIY021628, GWHGASIY021655, GWHGASIY021731, GWHGASIY021748, GWHGASIY021782, GWHGASIY021821, GWHGASIY021822, GWHGASIY021827, GWHGASIY021829, GWHGASIY021833, GWHGASIY021844, GWHGASIY021871, GWHGASIY021880, GWHGASIY021918, GWHGASIY021945, GWHGASIY021947, GWHGASIY021952, GWHGASIY021954, GWHGASIY021957, GWHGASIY022012, GWHGASIY022072, GWHGASIY022141,
GWHGASIY022142, GWHGASIY022230, GWHGASIY022282, GWHGASIY022283, GWHGASIY022396, GWHGASIY022398, GWHGASIY022400, GWHGASIY022486, GWHGASIY022498, GWHGASIY022525, GWHGASIY022544, GWHGASIY022548, GWHGASIY022549, GWHGASIY022552, GWHGASIY022553, GWHGASIY022561, GWHGASIY022569, GWHGASIY022573, GWHGASIY022574, GWHGASIY022615, GWHGASIY022643, GWHGASIY022667, GWHGASIY022668, GWHGASIY022669, GWHGASIY022670,
GWHGASIY022676, GWHGASIY022681, GWHGASIY022732, GWHGASIY022733, GWHGASIY022838, GWHGASIY022963, GWHGASIY022964, GWHGASIY022965, GWHGASIY023024, GWHGASIY023100, GWHGASIY023102, GWHGASIY023124, GWHGASIY023167, GWHGASIY023398, GWHGASIY023400, GWHGASIY023426, GWHGASIY023463, GWHGASIY023469, GWHGASIY023566, GWHGASIY023591, GWHGASIY023593, GWHGASIY023760, GWHGASIY023812, GWHGASIY023843, GWHGASIY023875,
GWHGASIY023923, GWHGASIY023981, GWHGASIY023985, GWHGASIY023990, GWHGASIY023994, GWHGASIY024043, GWHGASIY024202, GWHGASIY024331, GWHGASIY024333, GWHGASIY024342, GWHGASIY024453, GWHGASIY024548, GWHGASIY024622, GWHGASIY024719, GWHGASIY024720, GWHGASIY024721, GWHGASIY024722, GWHGASIY025379, GWHGASIY025583, GWHGASIY025789, GWHGASIY025825, GWHGASIY025841, GWHGASIY026090, GWHGASIY026136, GWHGASIY026143,
GWHGASIY026174, GWHGASIY026175, GWHGASIY026176, GWHGASIY026364, GWHGASIY026365, GWHGASIY026380, GWHGASIY026381, GWHGASIY026635, GWHGASIY026639, GWHGASIY026847, GWHGASIY026894, GWHGASIY027010, GWHGASIY027024, GWHGASIY027089, GWHGASIY027111, GWHGASIY027124, GWHGASIY027405, GWHGASIY027416, GWHGASIY027417, GWHGASIY027420, GWHGASIY027488, GWHGASIY027520, GWHGASIY027521, GWHGASIY027578, GWHGASIY027723,
GWHGASIY027724, GWHGASIY027855, GWHGASIY027858, GWHGASIY027889, GWHGASIY027948, GWHGASIY027955, GWHGASIY028058, GWHGASIY028254, GWHGASIY028290, GWHGASIY028315, GWHGASIY028316, GWHGASIY028317, GWHGASIY028318, GWHGASIY028336, GWHGASIY028378, GWHGASIY028566, GWHGASIY028737, GWHGASIY028929, GWHGASIY029118, GWHGASIY029255, GWHGASIY029256, GWHGASIY029257, GWHGASIY029260, GWHGASIY029261, GWHGASIY029262,
GWHGASIY029337, GWHGASIY029409, GWHGASIY029564, GWHGASIY029586, GWHGASIY029663, GWHGASIY029676, GWHGASIY029966, GWHGASIY029967, GWHGASIY029968, GWHGASIY030211, GWHGASIY030280, GWHGASIY030281, GWHGASIY030282, GWHGASIY030286, GWHGASIY030307, GWHGASIY030346, GWHGASIY030405, GWHGASIY030407, GWHGASIY030427, GWHGASIY030428, GWHGASIY030434, GWHGASIY030436, GWHGASIY030438, GWHGASIY030473, GWHGASIY030479,
GWHGASIY030487, GWHGASIY030539, GWHGASIY030540, GWHGASIY030575, GWHGASIY030685, GWHGASIY030725, GWHGASIY030736, GWHGASIY030849, GWHGASIY030864, GWHGASIY030926, GWHGASIY031114, GWHGASIY031179, GWHGASIY031229, GWHGASIY031364, GWHGASIY031671, GWHGASIY031672, GWHGASIY031678, GWHGASIY031679, GWHGASIY031681, GWHGASIY031697, GWHGASIY031720, GWHGASIY031816, GWHGASIY032041, GWHGASIY032107, GWHGASIY032231,
GWHGASIY032441, GWHGASIY032612, GWHGASIY032669, GWHGASIY032679, GWHGASIY032798, GWHGASIY032834, GWHGASIY032907, GWHGASIY033065, GWHGASIY033173, GWHGASIY033370, GWHGASIY033412, GWHGASIY033676, GWHGASIY033966, GWHGASIY033970, GWHGASIY033977, GWHGASIY034027, GWHGASIY034126, GWHGASIY034133, GWHGASIY034139, GWHGASIY034158, GWHGASIY034159, GWHGASIY034160, GWHGASIY034162, GWHGASIY034163, GWHGASIY034164,
GWHGASIY034165, GWHGASIY034166, GWHGASIY034252, GWHGASIY034253, GWHGASIY034255, GWHGASIY034256, GWHGASIY034348, GWHGASIY034391, GWHGASIY034448, GWHGASIY034487, GWHGASIY034489, GWHGASIY034490, GWHGASIY034638, GWHGASIY034640, GWHGASIY034649, GWHGASIY034706, GWHGASIY034708, GWHGASIY034937, GWHGASIY034938, GWHGASIY034992, GWHGASIY035013, GWHGASIY035041, GWHGASIY035045, GWHGASIY035053, GWHGASIY035055,
GWHGASIY035070, GWHGASIY035244, GWHGASIY035245, GWHGASIY035377, GWHGASIY035417, GWHGASIY035450, GWHGASIY035451, GWHGASIY035452, GWHGASIY035453, GWHGASIY035484, GWHGASIY035492, GWHGASIY035536, GWHGASIY035634, GWHGASIY035636, GWHGASIY035671, GWHGASIY035672, GWHGASIY035687, GWHGASIY035746, GWHGASIY035748, GWHGASIY035839, GWHGASIY035916, GWHGASIY035993, GWHGASIY036147, GWHGASIY036181, GWHGASIY036184,
GWHGASIY036203, GWHGASIY036259, GWHGASIY036310, GWHGASIY036314, GWHGASIY036361, GWHGASIY036469, GWHGASIY036471, GWHGASIY036472, GWHGASIY036477, GWHGASIY036479, GWHGASIY036482, GWHGASIY036486, GWHGASIY036579, GWHGASIY036581, GWHGASIY036700, GWHGASIY036860, GWHGASIY036898, GWHGASIY036900, GWHGASIY036931, GWHGASIY036942, GWHGASIY036945, GWHGASIY036946, GWHGASIY037012, GWHGASIY037069, GWHGASIY037264,
GWHGASIY037265, GWHGASIY037266, GWHGASIY037267, GWHGASIY037346, GWHGASIY037347, GWHGASIY037386, GWHGASIY037396, GWHGASIY037476, GWHGASIY037694, GWHGASIY037727, GWHGASIY037835, GWHGASIY037884, GWHGASIY038066, GWHGASIY038222, GWHGASIY038223, GWHGASIY038376, GWHGASIY038481, GWHGASIY038558, GWHGASIY038613, GWHGASIY038708, GWHGASIY038763, GWHGASIY038991, GWHGASIY038992, GWHGASIY039019, GWHGASIY039078,
GWHGASIY039082, GWHGASIY039100, GWHGASIY039143, GWHGASIY039249, GWHGASIY039274, GWHGASIY039406, GWHGASIY039585, GWHGASIY039783, GWHGASIY039901, GWHGASIY039916, GWHGASIY039929, GWHGASIY040000, GWHGASIY040001, GWHGASIY040002, GWHGASIY040003, GWHGASIY040385, GWHGASIY040405, GWHGASIY040584, GWHGASIY040656, GWHGASIY040974, GWHGASIY041009, GWHGASIY041083, GWHGASIY041268, GWHGASIY041537, GWHGASIY041543,
GWHGASIY041622, GWHGASIY041624, GWHGASIY041625, GWHGASIY041627, GWHGASIY041628, GWHGASIY041629, GWHGASIY041630, GWHGASIY041631, GWHGASIY041632, GWHGASIY041633, GWHGASIY041634, GWHGASIY041677, GWHGASIY041678, GWHGASIY041688, GWHGASIY041692, GWHGASIY041693, GWHGASIY041694, GWHGASIY041704, GWHGASIY041706, GWHGASIY041711, GWHGASIY041715, GWHGASIY041716, GWHGASIY041718, GWHGASIY041719, GWHGASIY041797,
GWHGASIY041801, GWHGASIY041829, GWHGASIY041849, GWHGASIY041856, GWHGASIY041857, GWHGASIY041858, GWHGASIY041859, GWHGASIY041861, GWHGASIY041862, GWHGASIY041864, GWHGASIY041865, GWHGASIY041872, GWHGASIY041874, GWHGASIY041875, GWHGASIY041951, GWHGASIY041954, GWHGASIY041961, GWHGASIY041974, GWHGASIY041976, GWHGASIY041978, GWHGASIY041984, GWHGASIY041985, GWHGASIY041989, GWHGASIY041990, GWHGASIY041992,
GWHGASIY041993, GWHGASIY042002, GWHGASIY042049, GWHGASIY042055, GWHGASIY042057, GWHGASIY042058, GWHGASIY042060, GWHGASIY042061, GWHGASIY042063, GWHGASIY042066, GWHGASIY042070, GWHGASIY042084, GWHGASIY042088, GWHGASIY042094, GWHGASIY042098, GWHGASIY042106, GWHGASIY042123, GWHGASIY042153, GWHGASIY042158, GWHGASIY042159, GWHGASIY042170, GWHGASIY042311, GWHGASIY042368, GWHGASIY042426, GWHGASIY042428,
GWHGASIY042429, GWHGASIY042430, GWHGASIY042575, GWHGASIY042589, GWHGASIY042611, GWHGASIY042683, GWHGASIY042753, GWHGASIY042756, GWHGASIY042776, GWHGASIY042875, GWHGASIY042876, GWHGASIY042937, GWHGASIY042998, GWHGASIY043074, GWHGASIY043084, GWHGASIY043085, GWHGASIY043186, GWHGASIY043190, GWHGASIY043201, GWHGASIY043298, GWHGASIY043392, GWHGASIY043594, GWHGASIY043607, GWHGASIY043692, GWHGASIY043704,
GWHGASIY043789, GWHGASIY043818, GWHGASIY043852, GWHGASIY043853, GWHGASIY043855, GWHGASIY043879

Oxidoreductase acting on CH or CH2 group (4):
GWHGASIY018424 GWHGASIY020300 GWHGASIY032944 GWHGASIY032948

Oxidoreductase acting on iron-sulfur protein as donor (5):
GWHGASIY004470, GWHGASIY028585, GWHGASIY028701, GWHGASIY028722, GWHGASIY042818

Oxidoreductase acting on aldehyde or oxo group of donor (8):
GWHGASIY009678, GWHGASIY019131, GWHGASIY032356, GWHGASIY025218, GWHGASIY010004, GWHGASIY032327, GWHGASIY009679, GWHGASIY010202

Oxidoreductase acting on CH-CH group of donor (50):
GWHGASIY000218 GWHGASIY000224 GWHGASIY000225 GWHGASIY000719 GWHGASIY002861 GWHGASIY003520 GWHGASIY005834 GWHGASIY005840 GWHGASIY005849 GWHGASIY005850 GWHGASIY005851 GWHGASIY006171 GWHGASIY009010 GWHGASIY009011 GWHGASIY009707 GWHGASIY013444 GWHGASIY013445 GWHGASIY014553 GWHGASIY018852 GWHGASIY020286 GWHGASIY020611 GWHGASIY021038 GWHGASIY021039 GWHGASIY021040 GWHGASIY023541
GWHGASIY023559 GWHGASIY024914 GWHGASIY026597 GWHGASIY026598 GWHGASIY027114 GWHGASIY027250 GWHGASIY027251 GWHGASIY029481 GWHGASIY029644 GWHGASIY030130 GWHGASIY030548 GWHGASIY032460 GWHGASIY033223 GWHGASIY033391 GWHGASIY033465 GWHGASIY034182 GWHGASIY034646 GWHGASIY034934 GWHGASIY036440 GWHGASIY036525 GWHGASIY039912 GWHGASIY041705 GWHGASIY041798 GWHGASIY043486 GWHGASIY043731

Oxidoreductase acting on CH-NH2 group of donor (4):
GWHGASIY043647, GWHGASIY032270, GWHGASIY009317, GWHGASIY032274

Oxidoreductase acting on NADH or NADPH (1):
GWHGASIY017801

Oxidoreductase acting on other nitrogenous compound as donor (1):
GWHGASIY019848

Oxidoreductase acting on sulfur group of donor (2):
GWHGASIY021487, GWHGASIY021496

MapMan bin: Enzyme classification > EC_1 oxidoreductases
Identifier: 50.1
Parent bin: Enzyme classification
Child terms with annotated genes: Enzyme classification > EC_1 oxidoreductases > EC_1.1 oxidoreductase acting on CH-OH group of donor (148); Enzyme classification > EC_1 oxidoreductases > EC_1.10 oxidoreductase acting on diphenol or related substance as donor (59); Enzyme classification > EC_1 oxidoreductases > EC_1.13 oxidoreductase acting on single donor with incorporation of molecular oxygen (oxygenase) (12); Enzyme classification > EC_1 oxidoreductases > EC_1.14 oxidoreductase acting on paired donor with incorporation or reduction of molecular oxygen (706); Enzyme classification > EC_1 oxidoreductases > EC_1.17 oxidoreductase acting on CH or CH2 group (4); Enzyme classification > EC_1 oxidoreductases > EC_1.18 oxidoreductase acting on iron-sulfur protein as donor (5); Enzyme classification > EC_1 oxidoreductases > EC_1.2 oxidoreductase acting on aldehyde or oxo group of donor (8); Enzyme classification > EC_1 oxidoreductases > EC_1.3 oxidoreductase acting on CH-CH group of donor (50); Enzyme classification > EC_1 oxidoreductases > EC_1.4 oxidoreductase acting on CH-NH2 group of donor (4); Enzyme classification > EC_1 oxidoreductases > EC_1.6 oxidoreductase acting on NADH or NADPH (1); Enzyme classification > EC_1 oxidoreductases > EC_1.7 oxidoreductase acting on other nitrogenous compound as donor (1); Enzyme classification > EC_1 oxidoreductases > EC_1.8 oxidoreductase acting on sulfur group of donor (2)
